alpha-Linolenic acid metabolism - Streptomyces lavendulae subsp. lavendulae
KEGG pathway slx00592
Organism: Streptomyces lavendulae subsp. lavendulae (Prokaryotes > Bacteria > Actinomycetota > Streptomyces)
Derived from the reference map by orthology, which does not show that the pathway is active here.
Class: Metabolism > Lipid metabolism

[Reactions]
OPC8-CoA => trans-2-Enoyl-OPC8-CoA. OPC8-CoA + FAD <=> trans-2-Enoyl-OPC8-CoA + FADH2 (R07888, EC 1.3.3.6). Catalysed by acyl-CoA oxidase: mmgC1 (SLAV_01670).
3-Oxo-OPC8-CoA => OPC6-CoA. OPC6-CoA + Acetyl-CoA <=> CoA + 3-Oxo-OPC8-CoA (R07891, EC 2.3.1.16). Catalysed by acetyl-CoA acyltransferase: paaJ2 (SLAV_09930), fadA2 (SLAV_25575), pcaF1 (SLAV_25740), pcaF2 (SLAV_27285).
OPC6-CoA => trans-2-Enoyl-OPC6-CoA. OPC6-CoA + FAD <=> trans-2-Enoyl-OPC6-CoA + FADH2 (R07892, EC 1.3.3.6). Catalysed by acyl-CoA oxidase: mmgC1.
3-Oxo-OPC6-CoA => OPC4-CoA. OPC4-CoA + Acetyl-CoA <=> CoA + 3-Oxo-OPC6-CoA (R07895, EC 2.3.1.16). Catalysed by acetyl-CoA acyltransferase: paaJ2, fadA2, pcaF1, pcaF2.
OPC4-CoA => trans-2-Enoyl-OPC4-CoA. OPC4-CoA + FAD <=> trans-2-Enoyl-OPC4-CoA + FADH2 (R07896, EC 1.3.3.6). Catalysed by acyl-CoA oxidase: mmgC1.
3-Oxo-OPC4-CoA => (+)-7-Isojasmonic acid CoA. (+)-7-Isojasmonic acid CoA + Acetyl-CoA <=> CoA + 3-Oxo-OPC4-CoA (R07899, EC 2.3.1.16). Catalysed by acetyl-CoA acyltransferase: paaJ2, fadA2, pcaF1, pcaF2.
